Vitamins and Cofactor Biosynthesis in Mobilibacterium timonense Marseille P3194
Subsystem of EMBL GEMs Mobilibacterium timonense Marseille P3194, a genome-scale metabolic model of Mobilibacterium timonense Marseille P3194. It holds 7 reactions and 5 genes.
The model file names no subsystems; reactions are grouped by the subsystem or pathway that their identifiers have in BiGG, VMH, KEGG or MetaCyc, so a group may be only a fragment of its pathway.

1. Acyl Carrier Protein Synthase, EC 3.6.1.-
   CoA + H2O -> 2 H+ + Pantetheine 4'-phosphate + Adenosine 3',5'-bisphosphate  (cytosol)
   Genes: WP_077390640.1

2. Hydroxymethylpyrimidine kinase (CTP)
   4-Amino-5-hydroxymethyl-2-methylpyrimidine + CTP -> 4-Amino-2-methyl-5-phosphomethylpyrimidine + CDP + H+  (cytosol)
   Genes: WP_077391713.1

3. Hydroxymethylpyrimidine kinase (UTP)
   4-Amino-5-hydroxymethyl-2-methylpyrimidine + UTP -> 4-Amino-2-methyl-5-phosphomethylpyrimidine + H+ + UDP  (cytosol)
   Genes: WP_077391713.1

4. Hydroxymethylpyrimidine kinase (GTP)
   4-Amino-5-hydroxymethyl-2-methylpyrimidine + GTP -> 4-Amino-2-methyl-5-phosphomethylpyrimidine + GDP + H+  (cytosol)
   Genes: WP_077391713.1

5. Phosphopantothenate-cysteine ligase, EC 6.3.2.5
   D-4'-Phosphopantothenate + CTP + L-Cysteine -> N-((R)-4-Phosphopantothenoyl)-L-cysteine + CDP + H+ + Phosphate  (cytosol)
   Genes: WP_077390648.1

6. Oxygen Independent coproporphyrinogen-III oxidase
   2 S-Adenosyl-L-methionine + Coproporphyrinogen III + 2 NADPH + 2 Ferredoxin (oxidized form 4:2) -> 2 CO2 + 2 5'-Deoxyadenosine + 2 H+ + 2 L-Methionine + 2 NADP+ + Protoporphyrinogen IX + 2 Ferredoxin (reduced form 4:2)  (cytosol)
   Genes: WP_077391167.1

7. 2C-methyl-D-erythritol 2,4 cyclodiphosphate dehydratase
   2-C-methyl-D-erythritol 2,4-cyclodiphosphate + H+ + Ferredoxin (reduced form 4:2) -> 1-hydroxy-2-methyl-2-(E)-butenyl 4-diphosphate + H2O + Ferredoxin (oxidized form 4:2)  (cytosol)
   Genes: WP_077390997.1